Target: Cd6
Organism: Mus musculus (translated from human by orthology)
Evidence: text mining, prediction, high-throughput screens or automatic expansion of pathway diagrams; not curated as such by hand
Identifier: Q61003
Protein name: T-cell differentiation antigen CD6

Text-mined or predicted regulation:
Hck (Tyrosine-protein kinase HCK) acts on Cd6 [NetworKIN; PMID 17570479]
Igf1r acts on Cd6 [NetworKIN; PMID 17570479]
Transcription factors without a cited paper, each regulates transcription of Cd6: Cbx2, Maf, Snapc4 [ReMap, DoRothEA confidence D]; Ctcf, Egr1, Esr1, Fos, Foxa1, Hnf4a, Mitf, Sox2, Stat1, Tfap2c [PAZAR, DoRothEA confidence D]; E2f1 [RegNetwork, TRED, DoRothEA confidence D]